L-tryptophan biosynthesis in Chromobacterium paludis

Class: Amino-acid biosynthesis. Proteins placed by automatic annotation (unreviewed entries).

Sub-pathway: L-tryptophan from chorismate
Step 1 of 5: anthranilate synthase (EC 4.1.3.27). Genes: trpE (FYK34_05975, A0A5C1DET9)
  chorismate + L-glutamine = anthranilate + pyruvate + L-glutamate + H(+) [RHEA:21732]
Step 2 of 5: anthranilate phosphoribosyltransferase (EC 2.4.2.18). Genes: trpD (FYK34_08060, A0A5C1DFF3)
  N-(5-phospho-beta-D-ribosyl)anthranilate + diphosphate = 5-phospho-alpha-D-ribose 1-diphosphate + anthranilate [RHEA:11768]
Step 3 of 5: phosphoribosylanthranilate isomerase (EC 5.3.1.24). Genes: trpF (FYK34_08230, A0A5C1DIM7)
  N-(5-phospho-beta-D-ribosyl)anthranilate = 1-(2-carboxyphenylamino)-1-deoxy-D-ribulose 5-phosphate [RHEA:21540]
Step 4 of 5: indole-3-glycerol-phosphate synthase (EC 4.1.1.48). Genes: trpC (FYK34_05480, A0A5C1DE56)
  1-(2-carboxyphenylamino)-1-deoxy-D-ribulose 5-phosphate + H(+) = (1S,2R)-1-C-(indol-3-yl)glycerol 3-phosphate + CO2 + H2O [RHEA:23476]
Step 5 of 5: tryptophan synthase (EC 4.2.1.20). Genes: trpA (FYK34_08220, A0A5C1DFX9), trpB (FYK34_08225, A0A5C1DHS2)
  (1S,2R)-1-C-(indol-3-yl)glycerol 3-phosphate + L-serine = D-glyceraldehyde 3-phosphate + L-tryptophan + H2O [RHEA:10532]
